Glycolate biosynthesis in Neisseria lactamica

Class: Organic acid metabolism. Proteins placed by automatic annotation (unreviewed entries).

Sub-pathway: glycolate from 2-phosphoglycolate
Step 1 of 1: phosphoglycolate phosphatase (EC 3.1.3.18). Genes: gph_2 (NCTC10616_01039, A0A378VK59)
  2-phosphoglycolate + H2O = glycolate + phosphate [RHEA:14369]
